# Glycolysis / Gluconeogenesis - Actinomyces oris
KEGG pathway aos00010
Organism: Actinomyces oris (Prokaryotes > Bacteria > Actinomycetota > Actinomyces)
Genes are placed on KEGG's reference pathway by orthology. The organism may not use every step.
Class: Metabolism > Carbohydrate metabolism

Glycolysis is the process of converting glucose into pyruvate and generating small amounts of ATP (energy) and NADH (reducing power). It is a central pathway that produces important precursor metabolites: six-carbon compounds of glucose-6P and fructose-6P and three-carbon compounds of glycerone-P, glyceraldehyde-3P, glycerate-3P, phosphoenolpyruvate, and pyruvate. Acetyl-CoA, another important precursor metabolite, is produced by oxidative decarboxylation of pyruvate. When the enzyme genes of this pathway are examined in completely sequenced genomes, the reaction steps of three-carbon compounds from glycerone-P to pyruvate form a conserved core module, which is found in almost all organisms and which sometimes contains operon structures in bacterial genomes. Gluconeogenesis is a synthesis pathway of glucose from noncarbohydrate precursors. It is essentially a reversal of glycolysis with minor variations of alternative paths.

Glycolysis (Embden-Meyerhof pathway), glucose => pyruvate (module M00001, complete in this genome)
Step 1: alpha-D-Glucose => alpha-D-Glucose 6-phosphate. ATP + alpha-D-Glucose <=> ADP + alpha-D-Glucose 6-phosphate (R01786, EC 2.7.1.2). Catalysed by glucokinase: AXE84_00645, AXE84_05260, AXE84_00015. Alternatively: Polyphosphate + alpha-D-Glucose <=> Polyphosphate + alpha-D-Glucose 6-phosphate (R02189, EC 2.7.1.63). Catalysed by polyphosphate glucokinase: AXE84_01990, AXE84_06250.
Step 2: alpha-D-Glucose 6-phosphate <=> D-Fructose 6-phosphate (R13199, EC 5.3.1.9). Catalysed by glucose-6-phosphate isomerase: AXE84_11225.
Step 3: D-Fructose 6-phosphate => D-Fructose 1,6-bisphosphate. ATP + D-Fructose 6-phosphate <=> ADP + D-Fructose 1,6-bisphosphate (R00756, EC 2.7.1.11). Catalysed by 6-phosphofructokinase 1: AXE84_08455; ATP-dependent phosphofructokinase / diphosphate-dependent phosphofructokinase: AXE84_11085.
Step 4: D-Fructose 1,6-bisphosphate <=> Glycerone phosphate + D-Glyceraldehyde 3-phosphate (R01068, EC 4.1.2.13). Catalysed by fructose-bisphosphate aldolase, class II: AXE84_03280.
Step 5: Glycerone phosphate <=> D-Glyceraldehyde 3-phosphate. D-Glyceraldehyde 3-phosphate <=> Glycerone phosphate (R01015, EC 5.3.1.1). Catalysed by triosephosphate isomerase (TIM): AXE84_11275.
Step 6: D-Glyceraldehyde 3-phosphate <=> 3-Phospho-D-glyceroyl phosphate. D-Glyceraldehyde 3-phosphate + Orthophosphate + NAD+ <=> 3-Phospho-D-glyceroyl phosphate + NADH + H+ (R01061, EC 1.2.1.12). Catalysed by glyceraldehyde 3-phosphate dehydrogenase (phosphorylating): AXE84_00325, AXE84_11285.
Step 7: 3-Phospho-D-glyceroyl phosphate <=> 3-Phospho-D-glycerate. ATP + 3-Phospho-D-glycerate <=> ADP + 3-Phospho-D-glyceroyl phosphate (R01512, EC 2.7.2.3). Catalysed by phosphoglycerate kinase: pgk (AXE84_11280).
Step 8: 3-Phospho-D-glycerate <=> 2-Phospho-D-glycerate. 2-Phospho-D-glycerate <=> 3-Phospho-D-glycerate (R01518, EC 5.4.2.11). Catalysed by 2,3-bisphosphoglycerate-dependent phosphoglycerate mutase: gpmA (AXE84_03535).
Step 9: 2-Phospho-D-glycerate <=> Phosphoenolpyruvate. 2-Phospho-D-glycerate <=> Phosphoenolpyruvate + H2O (R00658, EC 4.2.1.11). Catalysed by enolase 1/2/3: eno (AXE84_06535).
Step 10: Phosphoenolpyruvate => Pyruvate. ATP + Pyruvate <=> ADP + Phosphoenolpyruvate (R00200, EC 2.7.1.40). Catalysed by pyruvate kinase: AXE84_11420.

Pyruvate oxidation, pyruvate => acetyl-CoA (module M00307, complete in this genome)
Step 1: Pyruvate + Thiamin diphosphate => 2-(alpha-Hydroxyethyl)thiamine diphosphate. Pyruvate + Thiamin diphosphate <=> 2-(alpha-Hydroxyethyl)thiamine diphosphate + CO2 (R00014, EC 1.2.4.1). Catalysed by pyruvate dehydrogenase E1 component: AXE84_10290.
Step 2: 2-(alpha-Hydroxyethyl)thiamine diphosphate + Enzyme N6-(lipoyl)lysine <=> [Dihydrolipoyllysine-residue acetyltransferase] S-acetyldihydrolipoyllysine + Thiamin diphosphate (R03270, EC 1.2.4.1). Catalysed by pyruvate dehydrogenase E1 component: AXE84_10290.
Step 3: [Dihydrolipoyllysine-residue acetyltransferase] S-acetyldihydrolipoyllysine <=> Acetyl-CoA + Enzyme N6-(dihydrolipoyl)lysine. Acetyl-CoA + Enzyme N6-(dihydrolipoyl)lysine <=> CoA + [Dihydrolipoyllysine-residue acetyltransferase] S-acetyldihydrolipoyllysine (R02569, EC 2.3.1.12). Catalysed by pyruvate dehydrogenase E2 component (dihydrolipoyllysine-residue acetyltransferase): AXE84_10450.
Alternative to steps 1-3: Pyruvate => Acetyl-CoA. Pyruvate + CoA + NAD+ <=> Acetyl-CoA + CO2 + NADH + H+ (R00209, EC 1.2.1.104). Catalysed by pyruvate dehydrogenase E1 component: AXE84_10290; dihydrolipoyl dehydrogenase: AXE84_10455; pyruvate dehydrogenase E2 component (dihydrolipoyllysine-residue acetyltransferase): AXE84_10450.
Step 4: Enzyme N6-(dihydrolipoyl)lysine <=> Enzyme N6-(lipoyl)lysine. Enzyme N6-(dihydrolipoyl)lysine + NAD+ <=> Enzyme N6-(lipoyl)lysine + NADH + H+ (R07618, EC 1.8.1.4). Catalysed by dihydrolipoyl dehydrogenase: AXE84_10455.

Gluconeogenesis, oxaloacetate => fructose-6P (module M00003, partly present)
Step 1: Oxaloacetate => Phosphoenolpyruvate. GTP + Oxaloacetate <=> GDP + Phosphoenolpyruvate + CO2 (R00431, EC 4.1.1.32). Catalysed by phosphoenolpyruvate carboxykinase (GTP): AXE84_03210. Alternatively: ITP + Oxaloacetate <=> IDP + Phosphoenolpyruvate + CO2 (R00726, EC 4.1.1.32). Catalysed by phosphoenolpyruvate carboxykinase (GTP): AXE84_03210.
Step 2: Phosphoenolpyruvate <=> 2-Phospho-D-glycerate. Reaction R00658 (eno), as in step 9 of module M00001.
Step 3: 2-Phospho-D-glycerate <=> 3-Phospho-D-glycerate. Reaction R01518 (gpmA), as in step 8 of module M00001.
Step 4: 3-Phospho-D-glycerate <=> 3-Phospho-D-glyceroyl phosphate. Reaction R01512 (pgk), as in step 7 of module M00001.
Step 5: 3-Phospho-D-glyceroyl phosphate <=> D-Glyceraldehyde 3-phosphate. Reaction R01061 (AXE84_00325, AXE84_11285), as in step 6 of module M00001.
Step 6: D-Glyceraldehyde 3-phosphate <=> Glycerone phosphate. Reaction R01015 (AXE84_11275), as in step 5 of module M00001.
Step 7: Glycerone phosphate + D-Glyceraldehyde 3-phosphate <=> D-Fructose 1,6-bisphosphate. Reaction R01068 (AXE84_03280), as in step 4 of module M00001.
Step 8: D-Fructose 1,6-bisphosphate => D-Fructose 6-phosphate. Reaction R00762. No gene is listed for this step.

Further reactions
alpha-D-Glucose <=> beta-D-Glucose (R01602, EC 5.1.3.3). Catalysed by aldose 1-epimerase: AXE84_01680.
beta-D-Glucose => beta-D-Glucose 6-phosphate. ATP + beta-D-Glucose <=> ADP + beta-D-Glucose 6-phosphate (R01600, EC 2.7.1.2). Catalysed by glucokinase: AXE84_00645, AXE84_05260, AXE84_00015.
beta-D-Glucose => beta-D-Glucose 6-phosphate. Polyphosphate + beta-D-Glucose <=> Polyphosphate + beta-D-Glucose 6-phosphate (R02187, EC 2.7.1.63). Catalysed by polyphosphate glucokinase: AXE84_01990, AXE84_06250.
alpha-D-Glucose 6-phosphate <=> beta-D-Glucose 6-phosphate (R02739, EC 5.1.3.15, 5.3.1.9). Catalysed by glucose-6-phosphate 1-epimerase: AXE84_11590; glucose-6-phosphate isomerase: AXE84_11225.
alpha-D-Glucose 6-phosphate <=> beta-D-Fructose 6-phosphate (R02740, EC 5.3.1.9). Catalysed by glucose-6-phosphate isomerase: AXE84_11225.
D-Fructose 6-phosphate <=> D-Fructose 1,6-bisphosphate. Diphosphate + D-Fructose 6-phosphate <=> Orthophosphate + D-Fructose 1,6-bisphosphate (R00764, EC 2.7.1.90). Catalysed by diphosphate-dependent phosphofructokinase: AXE84_11810; ATP-dependent phosphofructokinase / diphosphate-dependent phosphofructokinase: AXE84_11085.
Pyruvate <=> Phosphoenolpyruvate. ATP + Pyruvate + Orthophosphate <=> AMP + Phosphoenolpyruvate + Diphosphate (R00206, EC 2.7.9.1). Catalysed by pyruvate, orthophosphate dikinase: AXE84_06910.
(S)-Lactate <=> Pyruvate. (S)-Lactate + NAD+ <=> Pyruvate + NADH + H+ (R00703, EC 1.1.1.27). Catalysed by L-lactate dehydrogenase: AXE84_00270.
D-Glucose 1-phosphate <=> alpha-D-Glucose 6-phosphate (R00959, EC 5.4.2.2). Catalysed by phosphoglucomutase: AXE84_04355.
D-Glucose => alpha-D-Glucose 6-phosphate. Protein N(pi)-phospho-L-histidine + D-Glucose <=> Protein histidine + alpha-D-Glucose 6-phosphate (R02738, EC 2.7.1.199). Catalysed by sugar PTS system EIIA component: AXE84_08790.
Salicin => Salicin 6-phosphate. Protein N(pi)-phospho-L-histidine + Salicin <=> Protein histidine + Salicin 6-phosphate (R04394, EC 2.7.1.-). Catalysed by sugar PTS system EIIA component: AXE84_08790.
Salicin 6-phosphate => beta-D-Glucose 6-phosphate. Salicin 6-phosphate + H2O <=> Salicyl alcohol + beta-D-Glucose 6-phosphate (R05134, EC 3.2.1.86). Catalysed by 6-phospho-beta-glucosidase: AXE84_11310.
Arbutin => Arbutin 6-phosphate. Protein N(pi)-phospho-L-histidine + Arbutin <=> Protein histidine + Arbutin 6-phosphate (R05132, EC 2.7.1.-). Catalysed by sugar PTS system EIIA component: AXE84_08790.
Arbutin 6-phosphate => beta-D-Glucose 6-phosphate. Arbutin 6-phosphate + H2O <=> Hydroquinone + beta-D-Glucose 6-phosphate (R05133, EC 3.2.1.86). Catalysed by 6-phospho-beta-glucosidase: AXE84_11310.

Modules complete in this genome
Glycolysis, core module involving three-carbon compounds (M00002)
Glycolysis (Embden-Meyerhof pathway), glucose => pyruvate (M00001)
Pyruvate oxidation, pyruvate => acetyl-CoA (M00307)
